5-phospho-alpha-D-ribose 1-diphosphate biosynthesis in Compostibacillus humi

Class: Metabolic intermediate biosynthesis. Proteins placed by automatic annotation (unreviewed entries).

Sub-pathway: 5-phospho-alpha-D-ribose 1-diphosphate from D-ribose 5-phosphate (route I)
Step 1 of 1: ribose-phosphate diphosphokinase (EC 2.7.6.1). Genes: prs (GCM10010978_23790, A0A8J2TP66)
  D-ribose 5-phosphate + ATP = 5-phospho-alpha-D-ribose 1-diphosphate + AMP + H(+) [RHEA:15609]

Not placed at a step:
Member: phosphopentomutase (EC 5.4.2.7). Genes: deoB (GCM10010978_02780, A0A8J2ZQI0)
  2-deoxy-alpha-D-ribose 1-phosphate = 2-deoxy-D-ribose 5-phosphate [RHEA:27658]
  alpha-D-ribose 1-phosphate = D-ribose 5-phosphate [RHEA:18793]
